Fatty acid beta-oxidation in Strongyloides papillosus

Class: Lipid metabolism. Proteins placed by automatic annotation (unreviewed entries).

Member: carnitine O-palmitoyltransferase (EC 2.3.1.21). Genes: A0A0N5CAT1
  (R)-carnitine + hexadecanoyl-CoA = O-hexadecanoyl-(R)-carnitine + CoA [RHEA:12661]
Member: enoyl-CoA hydratase (EC 4.2.1.17); 3-hydroxyacyl-CoA dehydrogenase (EC 1.1.1.35); long-chain-3-hydroxyacyl-CoA dehydrogenase (EC 1.1.1.211). Genes: A0A0N5CEW5
  a (3S)-3-hydroxyacyl-CoA = a (2E)-enoyl-CoA + H2O [RHEA:16105]
  a (3S)-3-hydroxyacyl-CoA + NAD(+) = a 3-oxoacyl-CoA + NADH + H(+) [RHEA:22432]
  a 4-saturated-(3S)-3-hydroxyacyl-CoA = a (3E)-enoyl-CoA + H2O [RHEA:20724]
  (3S)-hydroxyhexadecanoyl-CoA + NAD(+) = 3-oxohexadecanoyl-CoA + NADH + H(+) [RHEA:31159]
  (3S)-hydroxydecanoyl-CoA + NAD(+) = 3-oxodecanoyl-CoA + NADH + H(+) [RHEA:31187]
  (3S)-hydroxyoctanoyl-CoA + NAD(+) = 3-oxooctanoyl-CoA + NADH + H(+) [RHEA:31195]
  (3S)-hydroxyhexadecanoyl-CoA = (2E)-hexadecenoyl-CoA + H2O [RHEA:31163]
  (3S)-hydroxytetradecanoyl-CoA + NAD(+) = 3-oxotetradecanoyl-CoA + NADH + H(+) [RHEA:31167]
  (3S)-3-hydroxydodecanoyl-CoA + NAD(+) = 3-oxododecanoyl-CoA + NADH + H(+) [RHEA:31179]
  (3S)-3-hydroxydodecanoyl-CoA = (2E)-dodecenoyl-CoA + H2O [RHEA:31075]
  (3S)-hydroxyoctanoyl-CoA = (2E)-octenoyl-CoA + H2O [RHEA:31199]
  1'-[1,2-di-(9Z,12Z-octadecadienoyl)-sn-glycero-3-phospho]-3'-[1-(9Z,12Z-octadecadienoyl)-sn-glycero-3-phospho]-glycerol + (9Z,12Z)-octadecadienoyl-CoA = 1',3'-bis-[1,2-di-(9Z,12Z-octadecadienoyl)-sn-glycero-3-phospho]-glycerol + CoA [RHEA:43672]
  1'-[1,2-di-(9Z,12Z-octadecadienoyl)-sn-glycero-3-phospho]-3'-[1-(9Z,12Z-octadecadienoyl)-sn-glycero-3-phospho]-glycerol + hexadecanoyl-CoA = 1'-[1,2-di-(9Z,12Z-octadecadienoyl)-sn-glycero-3-phospho]-3'-[1-(9Z,12Z-octadecadienoyl)-2-hexadecanoyl-sn-glycero-3-phospho]-glycerol + CoA [RHEA:43680]
  a long-chain (3S)-3-hydroxy fatty acyl-CoA + NAD(+) = a long-chain 3-oxo-fatty acyl-CoA + NADH + H(+) [RHEA:52656]
  1'-[1,2-di-(9Z,12Z-octadecadienoyl)-sn-glycero-3-phospho]-3'-[1-(9Z,12Z-octadecadienoyl)-sn-glycero-3-phospho]-glycerol + (9Z)-octadecenoyl-CoA = 1'-[1,2-di-(9Z,12Z-octadecadienoyl)-sn-glycero-3-phospho]-3'-[1-(9Z,12Z-octadecadienoyl)-2-(9Z-octadecenoyl)-sn-glycero-3-phospho]-glycerol + CoA [RHEA:43676]
Member. Genes: A0A0N5C8X7
  (3E,5Z,8Z,11Z,14Z)-eicosapentaenoyl-CoA = (2E,4E,8Z,11Z,14Z)-eicosapentaenoyl-CoA [RHEA:45224]
  (3E,5Z)-octadienoyl-CoA = (2E,4E)-octadienoyl-CoA [RHEA:45244]
Member. Genes: A0A0N5B7K3, A0A0N5BRS2
  (3E,5Z)-octadienoyl-CoA = (2E,4E)-octadienoyl-CoA [RHEA:45244]
  (3E,5Z,8Z,11Z,14Z)-eicosapentaenoyl-CoA = (2E,4E,8Z,11Z,14Z)-eicosapentaenoyl-CoA [RHEA:45224]
